AGORA2 Klebsiella aerogenes G7: Nitrogen metabolism
Organism: Klebsiella aerogenes G7
5 reactions and 2 genes.
Reactions are grouped by the subsystem they have in other AGORA2 strains.

- Cyanate + H2O => Carbamate in the cytoplasm. carbamate hydro-lyase (EC 4.2.1.104), encoded by Klebsiella_aerogenes_G7__.RAST.CDS.2244.
- Carbamate + 2 H+ <=> CO2 + Ammonium in the cytoplasm. carbamate hydro-lyase (EC 4.2.1.104), encoded by Klebsiella_aerogenes_G7__.RAST.CDS.2244.
- Cyanate + H+ + Bicarbonate <=> Carbamate + CO2 in the cytoplasm. Cyanate C-N-lyase, encoded by Klebsiella_aerogenes_G7__.RAST.CDS.2244.
- NADH + 2 Nitric oxide + 2 O2 => H+ + NAD+ + 2 Nitrate in the cytoplasm. nitric oxide dioxygenase (EC 1.14.12.17), encoded by Klebsiella_aerogenes_G7__.RAST.CDS.5307.
- NADPH + 2 Nitric oxide + 2 O2 => H+ + NADP+ + 2 Nitrate in the cytoplasm. nitric oxide dioxygenase (EC 1.14.12.17), encoded by Klebsiella_aerogenes_G7__.RAST.CDS.5307.